# Cellular respiration > tricarboxylic acid cycle > 2-oxoglutarate dehydrogenase complex > component E1

Organism: Carpinus fangiana
Source: MapMan bin assignment (PLAZA 5.0)

Genes assigned to this bin (1):
- Cfa001513

Identifier: 2.3.4.1
Parent bin: Cellular respiration > tricarboxylic acid cycle > 2-oxoglutarate dehydrogenase complex
